O-Antigen nucleotide sugar biosynthesis - Polynucleobacter paneuropaeus
KEGG pathway poh00541
Organism: Polynucleobacter paneuropaeus (Prokaryotes > Bacteria > Betaproteobacteria > Polynucleobacter)
Projected from a reference pathway through KEGG orthologs, so not all of it need apply to this organism.
Class: Metabolism > Glycan biosynthesis and metabolism

[dTDP-L-Rha biosynthesis, Glc-1P => dTDP-L-Rha (module M00793, complete in this genome)]
1. D-Glucose 1-phosphate => dTDP-glucose. dTTP + D-Glucose 1-phosphate <=> Diphosphate + dTDP-glucose (R02328, EC 2.7.7.24). Catalysed by glucose-1-phosphate thymidylyltransferase: rfbA (DPM16_01360).
2. dTDP-glucose => dTDP-4-oxo-6-deoxy-D-glucose. dTDP-glucose <=> dTDP-4-oxo-6-deoxy-D-glucose + H2O (R06513, EC 4.2.1.46). Catalysed by dTDP-glucose 4,6-dehydratase: rfbB (DPM16_01350).
3. dTDP-4-oxo-6-deoxy-D-glucose <=> dTDP-4-dehydro-beta-L-rhamnose (R06514, EC 5.1.3.13). Catalysed by dTDP-4-dehydrorhamnose 3,5-epimerase: rfbC (DPM16_01365), rfbC (DPM16_01670).
4. dTDP-4-dehydro-beta-L-rhamnose => dTDP-L-rhamnose. dTDP-L-rhamnose + NADP+ <=> dTDP-4-dehydro-beta-L-rhamnose + NADPH + H+ (R02777, EC 1.1.1.133). Catalysed by dTDP-4-dehydrorhamnose reductase: rfbD (DPM16_01355).

[GDP-L-Fuc biosynthesis, GDP-Man => GDP-L-Fuc (module M01016, complete in this genome)]
1. GDP-mannose => GDP-4-dehydro-6-deoxy-D-mannose. GDP-mannose <=> GDP-4-dehydro-6-deoxy-D-mannose + H2O (R00888, EC 4.2.1.47). Catalysed by GDPmannose 4,6-dehydratase: gmd (DPM16_01590).
2. GDP-4-dehydro-6-deoxy-D-mannose => GDP-L-fucose. GDP-L-fucose + NADP+ <=> GDP-4-dehydro-6-deoxy-D-mannose + NADPH + H+ (R05692, EC 1.1.1.271). Catalysed by GDP-L-fucose synthase: DPM16_01595.

[CDP-Abe biosynthesis, Glc-1P => CDP-Abe (module M01030, partly present)]
1. D-Glucose 1-phosphate <=> CDP-glucose. CTP + D-Glucose 1-phosphate <=> Diphosphate + CDP-glucose (R00956, EC 2.7.7.33). Catalysed by glucose-1-phosphate cytidylyltransferase: rfbF (DPM16_01660).
2. CDP-glucose => CDP-4-dehydro-6-deoxy-D-glucose. CDP-glucose <=> CDP-4-dehydro-6-deoxy-D-glucose + H2O (R02426, EC 4.2.1.45). Catalysed by CDP-glucose 4,6-dehydratase: rfbG (DPM16_01665).
3. CDP-4-dehydro-6-deoxy-D-glucose => CDP-4-dehydro-3,6-dideoxy-D-glucose. CDP-4-dehydro-3,6-dideoxy-D-glucose + NAD+ + H2O <=> CDP-4-dehydro-6-deoxy-D-glucose + NADH + H+ (R03391, EC 1.17.1.1). Catalysed by CDP-4-dehydro-6-deoxyglucose reductase, E3: DPM16_06545. Alternatively: CDP-4-dehydro-3,6-dideoxy-D-glucose + NADP+ + H2O <=> CDP-4-dehydro-6-deoxy-D-glucose + NADPH + H+ (R03392, EC 1.17.1.1). Catalysed by CDP-4-dehydro-6-deoxyglucose reductase, E3: DPM16_06545.
4. CDP-4-dehydro-3,6-dideoxy-D-glucose => CDP-abequose. Reaction R08711. No gene is listed for this step.

[Further reactions]
UDP-glucose => UDP-glucuronate. UDP-glucose + H2O + 2 NAD+ <=> UDP-glucuronate + 2 NADH + 2 H+ (R00286, EC 1.1.1.22). Catalysed by UDPglucose 6-dehydrogenase: DPM16_06075.
D-Mannose 1-phosphate <=> GDP-mannose. GTP + D-Mannose 1-phosphate <=> Diphosphate + GDP-mannose (R00885, EC 2.7.7.13). Catalysed by mannose-1-phosphate guanylyltransferase / mannose-6-phosphate isomerase: DPM16_01585.
D-Glucose 1-phosphate <=> UDP-glucose. UTP + D-Glucose 1-phosphate <=> Diphosphate + UDP-glucose (R00289, EC 2.7.7.9). Catalysed by UTP--glucose-1-phosphate uridylyltransferase: galU (DPM16_06510).
N-Acetyl-alpha-D-glucosamine 1-phosphate => UDP-N-acetyl-alpha-D-glucosamine. UTP + N-Acetyl-alpha-D-glucosamine 1-phosphate <=> Diphosphate + UDP-N-acetyl-alpha-D-glucosamine (R00416, EC 2.7.7.23). Catalysed by bifunctional UDP-N-acetylglucosamine pyrophosphorylase / glucosamine-1-phosphate N-acetyltransferase: glmU (DPM16_07745).

[Other genes on the map]
galE (DPM16_01605): UDP-glucose 4-epimerase GalE [K01784; EC 5.1.3.2]

[Modules complete in this genome]
CMP-KDO biosynthesis, ribulose-5P => CMP-KDO (M00063)
ADP-LDmanHep biosynthesis, sedoheptulose-7P => ADP-LDmanHep (M00064)
dTDP-L-Rha biosynthesis, Glc-1P => dTDP-L-Rha (M00793)
GDP-L-Fuc biosynthesis, GDP-Man => GDP-L-Fuc (M01016)
